Organism: Cucumis sativus L.
Source: MapMan bin assignment (PLAZA 5.0)

Genes assigned to this bin (1):
- CsaV3_4G035080

MapMan bin: RNA biosynthesis > RNA polymerase II-dependent transcription > RNA polymerase-II assembly and nuclear import > nuclear import factor (GPN2/QQT1)
Identifier: 15.3.1.4
Parent bin: RNA biosynthesis > RNA polymerase II-dependent transcription > RNA polymerase-II assembly and nuclear import
